Organism: Galdieria sulphuraria
Source: MapMan bin assignment (Mercator4 X4, Ensembl Plants 39)

NDUFA2 component (1):
Gasu_03970

NDUFA5 component (1):
Gasu_53520

NDUFA6 component (1):
Gasu_41160

NDUFA8 component (1):
Gasu_00670

NDUFA9 component (2):
- Gasu_21350 (NADH dehydrogenase)
- Gasu_26410 (NADH dehydrogenase (ubiquinone) 1 alpha subcomplex 9)

NDUFA12 component (2):
- Gasu_23680 (NADH:ubiquinone oxidoreductase family protein)
- Gasu_23780 (NADH:ubiquinone oxidoreductase family protein)

NDUFA13 component (1):
Gasu_57150

MapMan bin: Cellular respiration > oxidative phosphorylation > NADH dehydrogenase complex > non-core components > alpha subcomplex
Identifier: 2.4.1.4.1
Parent bin: Cellular respiration > oxidative phosphorylation > NADH dehydrogenase complex > non-core components
Child terms with annotated genes: Cellular respiration > oxidative phosphorylation > NADH dehydrogenase complex > non-core components > alpha subcomplex > NDUFA2 component (1); Cellular respiration > oxidative phosphorylation > NADH dehydrogenase complex > non-core components > alpha subcomplex > NDUFA5 component (1); Cellular respiration > oxidative phosphorylation > NADH dehydrogenase complex > non-core components > alpha subcomplex > NDUFA6 component (1); Cellular respiration > oxidative phosphorylation > NADH dehydrogenase complex > non-core components > alpha subcomplex > NDUFA8 component (1); Cellular respiration > oxidative phosphorylation > NADH dehydrogenase complex > non-core components > alpha subcomplex > NDUFA9 component (2); Cellular respiration > oxidative phosphorylation > NADH dehydrogenase complex > non-core components > alpha subcomplex > NDUFA12 component (2); Cellular respiration > oxidative phosphorylation > NADH dehydrogenase complex > non-core components > alpha subcomplex > NDUFA13 component (1)
